Gut microbiome atlas model msp_1886: Glycolysis / Gluconeogenesis
Organism: Atopobiaceae sp1 (metagenomic species pangenome msp_1886)
17 reactions.
The model file names no subsystems; reactions are grouped by the subsystem or pathway that their identifiers have in BiGG, VMH, KEGG or MetaCyc, so a group may be only a fragment of its pathway.

1. 2-Phospho-D-glycerate hydro-lyase, EC 4.2.1.11
   2-Phospho-D-glycerate <=> H2O + Phosphoenolpyruvate  (cytosol)

2. ATP:pyruvate O2-phosphotransferase, EC 2.7.1.40
   ADP + Phosphoenolpyruvate => ATP + Pyruvate  (cytosol)

3. (S)-Lactate:NAD+ oxidoreductase, EC 1.1.1.27
   NADH + Pyruvate + H+ => NAD + L-Lactate  (cytosol)

4. pyruvate:ferredoxin 2-oxidoreductase (CoA-acetylating), EC 1.2.7.1
   CoA + Pyruvate + 2 Oxidizedferredoxin => CO2 + Acetyl-CoA + 2 H+ + 2 Reducedferredoxin  (cytosol)

5. alpha-D-Glucose 1-phosphate 1,6-phosphomutase, EC 5.4.2.2, 5.4.2.5
   Glucose-1-phosphate <=> D-glucose-6-phosphate  (cytosol)

6. alpha-D-Glucose 6-phosphate ketol-isomerase, EC 5.1.3.15, 5.3.1.9
   D-glucose-6-phosphate <=> beta-D-Glucose 6-phosphate  (cytosol)

7. beta-D-Glucose 6-phosphate ketol-isomerase, EC 5.3.1.9
   beta-D-Glucose 6-phosphate <=> D-fructose-6-phosphate  (cytosol)

8. D-Glyceraldehyde-3-phosphate ketol-isomerase, EC 5.3.1.1
   Glyceraldehyde3-phosphate <=> Glycerone-phosphate  (cytosol)

9. D-Glyceraldehyde-3-phosphate:NAD+ oxidoreductase(phosphorylating), EC 1.2.1.12, 1.2.1.13, 1.2.1.59
   NAD + Phosphate + Glyceraldehyde3-phosphate <=> NADH + 1,3-Bisphospho-D-glycerate  (cytosol)

10. 2-Phospho-D-glycerate 2,3-phosphomutase, EC 5.4.2.1, 5.4.2.4
   2-Phospho-D-glycerate <=> 3-Phosphoglycerate  (cytosol)

11. alpha-D-Glucose 1-epimerase, EC 5.1.3.3
   D-Glucose <=> beta-D-Glucose  (cytosol)

12. ATP:D-glucose 6-phosphotransferase, EC 2.7.1.1, 2.7.1.2
   ATP + beta-D-Glucose => ADP + beta-D-Glucose 6-phosphate  (cytosol)

13. Protein-N(pai)-phosphohistidine:sugar N(pai)-phosphotransferase, EC 2.7.1.69
   D-Glucose + H+ + Protein N-pros-phosphohistidine => D-glucose-6-phosphate + Protein histidine  (cytosol)

14. Protein-N(pai)-phosphohistidine:sugar N(pai)-phosphotransferase, EC 2.7.1.69
   H+ + Salicin + Protein N-pros-phosphohistidine => Salicin-6P + Protein histidine  (cytosol)

15. Salicin 6-phosphate glucohydrolase, EC 3.2.1.86
   H2O + Salicin-6P => beta-D-Glucose 6-phosphate + Saligenin  (cytosol)

16. Protein-N(pai)-phosphohistidine:sugar N(pai)-phosphotransferase, EC 2.7.1.69
   H+ + Ursin + Protein N-pros-phosphohistidine => Arbutin-6P + Protein histidine  (cytosol)

17. Arbutin 6-phosphate glucohydrolase, EC 3.2.1.86
   H2O + Arbutin-6P => Quinol + beta-D-Glucose 6-phosphate  (cytosol)